EMBL GEMs Prosthecomicrobium hirschii 16: Lipids
Organism: Prosthecomicrobium hirschii 16
6 reactions and 4 genes.
The model file names no subsystems; reactions are grouped by the subsystem or pathway that their identifiers have in BiGG, VMH, KEGG or MetaCyc, so a group may be only a fragment of its pathway.

1. Acetyl CoA C acyltransferase  decanoyl CoA (ACACT5r_1), EC 2.3.1.16
   Acetyl-CoA + Decanoyl CoA <=> 3-Oxododecanoyl-CoA + Coenzyme A  (cytosol)
   Genes: WP_054358153.1

2. Acetyl CoA C acyltransferase  dodecanoyl CoA (ACACT6r_1)
   Acetyl-CoA + Dodecanoyl CoA n C120CoA <=> 3-Oxotetradecanoyl-CoA + Coenzyme A  (cytosol)
   Genes: WP_054358153.1

3. Acyl CoA dehydrogenase  2 methylbutnoyl CoA (ACOAD20), EC 1.3.99.2
   O2 + 2 2-Methylbutanoyl-CoA => 2 H2O + 2 Trans-2-Methylbut-2-enoyl-CoA  (cytosol)
   Genes: WP_054360821.1 or WP_054361105.1

4. Acyl CoA dehydrogenase  decanoyl CoA (ACOAD4_1), EC 1.1.1, 1.3.99.3
   Nicotinamide adenine dinucleotide + Decanoyl CoA <=> Trans-Dec-2-enoyl-CoA + H+ + Nicotinamide adenine dinucleotide - reduced  (cytosol)
   Genes: WP_054361105.1

5. Acyl CoA dehydrogenase  dodecanoyl CoA (ACOAD5_1)
   Nicotinamide adenine dinucleotide + Dodecanoyl CoA n C120CoA <=> H+ + Nicotinamide adenine dinucleotide - reduced + Trans Dodec 2 enoyl CoA  (cytosol)
   Genes: WP_054361105.1

6. 3 hydroxyacyl CoA dehydrogenase (HACOADr)
   Nicotinamide adenine dinucleotide + 3-Hydroxy-2-methylpropanoate => H+ + Nicotinamide adenine dinucleotide - reduced + S Methylmalonate semialdehyde  (cytosol)
   Genes: WP_054358154.1